Organism: Zea mays
Source: MapMan bin assignment (PLAZA 5.0)

Genes assigned to this bin (1):
- LOC103642486 (pentatricopeptide repeat-containing protein DOT4, chloroplastic)

MapMan bin: RNA processing > organelle machinery > RNA modification > C-to-U RNA editing > PPR-type RNA editing factor activities > RNA editing factor (DOT4)
Identifier: 16.11.3.3.4.59
Parent bin: RNA processing > organelle machinery > RNA modification > C-to-U RNA editing > PPR-type RNA editing factor activities
